Glycolate biosynthesis in Gilliamella apis

Class: Organic acid metabolism. Proteins placed by automatic annotation (unreviewed entries).

Sub-pathway: glycolate from 2-phosphoglycolate
Step 1 of 1: phosphoglycolate phosphatase (EC 3.1.3.18). Genes: DKK78_09330 (A0A2V4DU38)
  2-phosphoglycolate + H2O = glycolate + phosphate [RHEA:14369]
